Organism: Lupinus albus. Proteins placed by automatic annotation (unreviewed entries).

Member: glutamate synthase (NADH) (EC 1.4.1.14). Genes: Lalb_Chr11g0066781 (A0A6A4PRT8), Lalb_Chr08g0240351 (A0A6A4Q4K2)
  2 L-glutamate + NAD(+) = L-glutamine + 2-oxoglutarate + NADH + H(+) [RHEA:13753]
Other members. Genes: Lalb_Chr22g0357391 (A0A6A4NGP7)

Pathway: nitrogen metabolism (energy metabolism) in Lupinus albus.
